# Photosynthesis > photophosphorylation > photosystem II > PS-II complex > component PsbK

Organism: Panicum hallii
Source: MapMan bin assignment (PLAZA 5.0)

Genes assigned to this bin (1):
- Pahal.4G159400

Identifier: 1.1.1.2.5
Parent bin: Photosynthesis > photophosphorylation > photosystem II > PS-II complex
